Organism: Paraburkholderia dioscoreae. Proteins placed by automatic annotation (unreviewed entries).

Member: glucosamine-1-phosphate N-acetyltransferase (EC 2.3.1.157); UDP-N-acetylglucosamine diphosphorylase (EC 2.7.7.23). Genes: glmU (PDMSB3_4146, A0A5Q4ZQ21)
  alpha-D-glucosamine 1-phosphate + acetyl-CoA = N-acetyl-alpha-D-glucosamine 1-phosphate + CoA + H(+) [RHEA:13725]
  N-acetyl-alpha-D-glucosamine 1-phosphate + UTP + H(+) = UDP-N-acetyl-alpha-D-glucosamine + diphosphate [RHEA:13509]
Member: UDP-3-O-(3-hydroxymyristoyl)glucosamine N-acyltransferase (EC 2.3.1.191). Genes: lpxD (PDMSB3_2583, A0A5Q4ZAT5)
  a UDP-3-O-[(3R)-3-hydroxyacyl]-alpha-D-glucosamine + a (3R)-hydroxyacyl-[ACP] = a UDP-2-N,3-O-bis[(3R)-3-hydroxyacyl]-alpha-D-glucosamine + holo-[ACP] + H(+) [RHEA:53836]
Member: lipid-A-disaccharide synthase (EC 2.4.1.182). Genes: lpxB (PDMSB3_2579, A0A5Q4Z706)
  a lipid X + a UDP-2-N,3-O-bis[(3R)-3-hydroxyacyl]-alpha-D-glucosamine = a lipid A disaccharide + UDP + H(+) [RHEA:67828]

Pathway: LPS lipid A biosynthesis (bacterial outer membrane biogenesis) in Paraburkholderia dioscoreae.
